Lysine biosynthesis in Pigmentibacter JX0631

Genome GCF_029873255.1 (Bdellovibrionota); 11 of 12 orthologous groups present.

- MetL1, Aspartate kinase (COG0527; EC 2.7.2.4): QEJ31_RS04620 (WP_280592607.1, 413 aa), QEJ31_RS04870 (WP_280592654.1, 260 aa)
  L-aspartate + ATP = 4-phospho-L-aspartate + ADP
- Asd, Aspartate-semialdehyde dehydrogenase (COG0136; EC 1.2.1.11): QEJ31_RS01270 (WP_280591976.1, 360 aa)
  L-aspartate 4-semialdehyde + phosphate + NADP(+) = 4-phospho-L-aspartate + NADPH + H(+)
- DapA, 4-hydroxy-tetrahydrodipicolinate synthase (COG0329; EC 4.3.3.7): QEJ31_RS02360 (WP_280592189.1, 315 aa)
  L-aspartate 4-semialdehyde + pyruvate = (2S,4S)-4-hydroxy-2,3,4,5-tetrahydrodipicolinate + H2O + H(+)
- DapB, 4-hydroxy-tetrahydrodipicolinate reductase (COG0289; EC 1.17.1.8): QEJ31_RS04135 (WP_280592510.1, 241 aa)
  (1) (S)-2,3,4,5-tetrahydrodipicolinate + NAD(+) + H2O = (2S,4S)-4-hydroxy-2,3,4,5-tetrahydrodipicolinate + NADH + H(+). (2) (S)-2,3,4,5-tetrahydrodipicolinate + NADP(+) + H2O = (2S,4S)-4-hydroxy-2,3,4,5-tetrahydrodipicolinate + NADPH + H(+)
- DapD, Tetrahydrodipicolinate N-succinyltransferase (COG2171; EC 2.3.1.117): QEJ31_RS15240 (WP_280591439.1, 308 aa)
  (S)-2,3,4,5-tetrahydrodipicolinate + succinyl-CoA + H2O = (S)-2-succinylamino-6-oxoheptanedioate + CoA
- DapF, Diaminopimelate epimerase (COG0253; EC 5.1.1.7): QEJ31_RS00430 (WP_280591746.1, 317 aa)
  (2S,6S)-2,6-diaminopimelate = meso-2,6-diaminopimelate
- LysA, Diaminopimelate decarboxylase (COG0019; EC 4.1.1.20): QEJ31_RS14090 (WP_280591078.1, 451 aa)
  meso-2,6-diaminopimelate + H(+) = L-lysine + CO2
- ARO8, 2-aminoadipate aminotransferase (COG1167; EC 2.6.1.39): QEJ31_RS08695 (WP_280589393.1, 492 aa), QEJ31_RS10450 (WP_280589927.1, 497 aa)
  L-2-aminoadipate + 2-oxoglutarate = 2-oxoadipate + L-glutamate
- LysX, LysW-2-aminoadipate ligase (COG0189; EC 6.3.2.43): QEJ31_RS02515 (WP_280592218.1, 415 aa), QEJ31_RS05610 (WP_280592805.1, 325 aa), QEJ31_RS14745 (WP_280591290.1, 293 aa)
  [amino-group carrier protein]-C-terminal-L-glutamate + L-2-aminoadipate + ATP = [amino-group carrier protein]-C-terminal-N-(1,4-dicarboxybutan-1-yl)-L-glutamine + ADP + phosphate + H(+)
- Lys2b, 2-aminoadipate reductase (COG3320; EC 1.2.1.31): QEJ31_RS00200 (WP_280591671.1, 3200 aa), QEJ31_RS09785 (WP_280589717.1, 497 aa)
  (1) (S)-2-amino-6-oxohexanoate + NADP(+) + H2O = L-2-aminoadipate + NADPH + 2 H(+). (2) (S)-2-amino-6-oxohexanoate + NAD(+) + H2O = L-2-aminoadipate + NADH + 2 H(+)
- Saccharopine reductase, EC 1.5.1.10 (COG1748): QEJ31_RS10570 (WP_280589971.1, 367 aa)
Not found in this genome: AbgB (COG1473)
